MapMan bin: Multi-process regulation > RAM (Regulation of Ace2 and Morphogenesis) signalling > NDR-activator component (MOB1/2)
Species: Setaria italica
Database: MapMan bin assignment (PLAZA 5.0)
Identifier: 27.12.2
Parent bin: Multi-process regulation > RAM (Regulation of Ace2 and Morphogenesis) signalling

Genes assigned to this bin (5):
Seita.6G050200, Seita.9G254300, Seita.9G368600, Seita.9G368700, Seita.9G368800
